Target: Tmem65
Organism: Mus musculus (translated from human by orthology)
Evidence: text mining, prediction, high-throughput screens or automatic expansion of pathway diagrams; not curated as such by hand
Identifier: Q4VAE3
Protein name: Transmembrane protein 65

Text-mined or predicted regulation:
Transcription factors without a cited paper, each regulates transcription of Tmem65: Ctcf, Egr1, Foxa1, Gata2, Gata3, Runx1, Stat1, Tfap2c, Znf263 [PAZAR, DoRothEA confidence D]; Fos [JASPAR, PAZAR, DoRothEA confidence C]; Pax8 [ReMap, DoRothEA confidence D]